A KEGG organism pathway
Organism: Pseudodesulfovibrio portus (Prokaryotes > Bacteria > Thermodesulfobacteriota > Pseudodesulfovibrio)
The steps and any description are KEGG's general ones. This genome's genes are matched to them by orthology.

## Interactions and regulation (reference wiring, genes placed by orthology)
Key: -> activation, -| inhibition, => induced expression, =| repressed expression, --- binding, -+- dissociation, ..> indirect effect, -/- lost interaction, ... state change.
Orthophosphate is linked to the complex of pstB + JCM14722_16430 [pstA] + pstC + JCM14722_16410 [pstS] (relation type not given)
Molybdate/Tungstate is linked to the complex of JCM14722_07590 [wtpB] + JCM14722_07580 [wtpA] (relation type not given)
Tungstate is linked to the complex of JCM14722_04580 [tupC] + JCM14722_04570 [tupB] + JCM14722_04560 [tupA] (relation type not given)
Lipopolysaccharide is linked to JCM14722_18870 [wzt] (relation type not given)
Spermidine/Putrescine is linked to the complex of potA + potB + JCM14722_22200 [potD] (relation type not given)
Thiamine is linked to JCM14722_07600 [thiQ] (relation type not given)
Molybdate is linked to the complex of modC/JCM14722_31530 [modC] + modB/JCM14722_20290 [modB] + modA/JCM14722_31520 [modA] (relation type not given)
Lipoprotein is linked to the complex of lolD + JCM14722_03810 [lolC_E_F] (relation type not given)
L-Arginine/L-Lysine/L-Histidine is linked to the complex of JCM14722_03410 [artP] + JCM14722_03400 [artQ] (relation type not given)
Lipopolysaccharide is linked to the complex of JCM14722_03000 [lptB] + JCM14722_01800 [lptG] + JCM14722_01790 [lptF] (relation type not given)
Heme is linked to the complex of JCM14722_27400 [ccmA] + ccmB + ccmC (relation type not given)
Maltose/Maltodextrin is linked to JCM14722_24190 [msmX] (relation type not given)
Betaine/Choline/L-Proline is linked to the complex of JCM14722_08970 [proV] + JCM14722_08980 [proW] + proX (relation type not given)
Galactose oligosaccharide/Cyclomaltodextrin/Maltodextrin is linked to JCM14722_24190 [msmX] (relation type not given)
L-Valine/L-Leucine/L-Isoleucine is linked to the complex of livF group (livF, JCM14722_13160 [livF], JCM14722_15600 [livF], JCM14722_27490 [livF]) + livG group (livG, JCM14722_13210 [livG], JCM14722_15640 [livG], JCM14722_27480 [livG]) + livM group (livM, JCM14722_13180 [livM], JCM14722_15610 [livM], JCM14722_27470 [livM]) + livH group (livH, JCM14722_13190 [livH], JCM14722_15620 [livH], JCM14722_27460 [livH]) + braC group (braC, JCM14722_23250 [livK], JCM14722_25310 [livK], JCM14722_27450 [livK], JCM14722_13170 [livK]) (relation type not given)
Melibiose/Raffinose/Isomaltotriose is linked to JCM14722_24190 [msmX] (relation type not given)
Mannitol/D-Sorbitol is linked to JCM14722_24190 [msmX] (relation type not given)
Sucrose/Maltose/alpha,alpha-Trehalose is linked to JCM14722_24190 [msmX] (relation type not given)
Cellobiose is linked to JCM14722_24190 [msmX] (relation type not given)
alpha-1,5-L-Arabinobiose/alpha-1,5-L-Arabinotriose/alpha-1,5-L-Arabinotetraose is linked to JCM14722_24190 [msmX] (relation type not given)
Chitobiose is linked to JCM14722_24190 [msmX] (relation type not given)
Phospholipid is linked to the complex of JCM14722_14610 [mlaF]/JCM14722_28740 [mlaF] + JCM14722_14620 [mlaE]/JCM14722_28750 [mlaE] + JCM14722_14590 [mlaC] + JCM14722_14600 [mlaD]/JCM14722_28730 [mlaD] (relation type not given)
D-Glucose/D-Mannose is linked to the complex of JCM14722_24190 [msmX] + JCM14722_24220 [gtsC] + JCM14722_24210 [gtsB] + JCM14722_24200 [gtsA] (relation type not given)
Adenosine/Inosine/Uridine is linked to the complex of JCM14722_24020 [bmpA]/JCM14722_03450 [bmpA] + JCM14722_23990 [nupC]/JCM14722_03430 [nupC] + JCM14722_03420 [nupA]/JCM14722_24010 [nupA] + JCM14722_24000 [nupB]/JCM14722_03440 [nupB] (relation type not given)
Zinc cation is linked to the complex of JCM14722_26960 [znuC] + JCM14722_26970 [znuB] + JCM14722_18400 [znuA] (relation type not given)
D-Xylose is linked to the complex of JCM14722_25210 [xylG] + xylH + xylF (relation type not given)
Cobalt ion is linked to the complex of JCM14722_00850 [cbiQ] + cbiM + JCM14722_00840 [cbiO] (relation type not given)
Nickel is linked to the complex of JCM14722_00850 [cbiQ] + cbiM + JCM14722_00840 [cbiO] + JCM14722_06930 [cbiK] (relation type not given)
Biotin is linked to the complex of JCM14722_06900 [bioM] + JCM14722_13910 [bioY] (relation type not given)
Biotin is linked to the complex of JCM14722_13910 [bioY] + JCM14722_30570 [ecfA2] (relation type not given)
Glycerol is linked to the complex of JCM14722_22940 [glpS] + JCM14722_22910 [glpQ] + JCM14722_22920 [glpP] + JCM14722_22890 [glpV] + JCM14722_22930 [glpT] (relation type not given)

## Genes
JCM14722_04560: tungsten ABC transporter substrate-binding protein [K05772]
JCM14722_04570: ABC transporter permease [K05773]
JCM14722_04580: ABC transporter ATP-binding protein [K06857; EC 7.3.2.6]
JCM14722_07580: tungstate ABC transporter substrate-binding protein WtpA [K15495]
JCM14722_07590: molybdenum ABC transporter permease [K15496]
modA (JCM14722_20300): molybdate ABC transporter substrate-binding protein [K02020]
JCM14722_31520: hypothetical protein [K02020]
JCM14722_20290: molybdenum ABC transporter permease subunit [K02018]
modB (JCM14722_31510): molybdenum ABC transporter permease subunit [K02018]
modC (JCM14722_20310): molybdenum ABC transporter ATPase [K02017; EC 7.3.2.5]
JCM14722_31530: hypothetical protein [K02017; EC 7.3.2.5]
JCM14722_07600: hypothetical protein [K02062; EC 7.6.2.15]
JCM14722_22200: ABC transporter [K11069]
potB (JCM14722_22220): spermidine/putrescine transport system permease protein PotB [K11071]
potA (JCM14722_22210): spermidine/putrescine import ATP-binding protein PotA [K11072; EC 7.6.2.11]
proX (JCM14722_08990): glycine betaine ABC transporter substrate-binding protein [K02002]
JCM14722_08980: glycine/betaine ABC transporter permease [K02001]
JCM14722_08970: glycine betaine/L-proline ABC transporter ATP-binding protein [K02000; EC 7.6.2.9]
JCM14722_24190: ABC transporter ATP-binding protein [K10112; EC 7.5.2.-]
JCM14722_14590: toluene tolerance protein [K07323]
JCM14722_14600: outer membrane lipid asymmetry maintenance protein MlaD [K02067]
JCM14722_28730: glycerophosphoryl diester phosphodiesterase [K02067]
JCM14722_14620: ABC transporter permease [K02066]
JCM14722_28750: glycoprotein endopeptidase metalloprotease [K02066]
JCM14722_14610: ABC transporter ATP-binding protein [K02065]
JCM14722_28740: ABC transporter ATP-binding protein [K02065]
JCM14722_24020: hypothetical protein [K07335]
JCM14722_03450: BMP family ABC transporter substrate-binding protein [K07335]
JCM14722_24000: ABC transporter permease [K23535]
JCM14722_03440: ABC transporter permease [K23535]
JCM14722_23990: ABC transporter permease [K23536]
JCM14722_03430: ABC transporter permease [K23536]
JCM14722_03420: branched chain amino acid ABC transporter ATP-binding protein [K23537]
JCM14722_24010: ABC transporter [K23537]
JCM14722_24200: sugar ABC transporter substrate-binding protein [K17315]
JCM14722_24210: hypothetical protein [K17316]
JCM14722_24220: sugar ABC transporter permease [K17317]
xylF (JCM14722_25230): D-xylose ABC transporter substrate-binding protein [K10543]
xylH (JCM14722_25220): sugar ABC transporter permease [K10544]
JCM14722_25210: sugar ABC transporter ATP-binding protein [K10545; EC 7.5.2.10]
JCM14722_22890: ABC transporter substrate-binding protein [K17321]
JCM14722_22920: ABC transporter permease [K17322]
JCM14722_22910: sugar ABC transporter permease [K17323]
JCM14722_22940: ABC transporter ATP-binding protein [K17324]
JCM14722_22930: ABC transporter ATP-binding protein [K17325]
JCM14722_16410: phosphate ABC transporter substrate-binding protein [K02040]
pstC (JCM14722_16420): phosphate transport system permease protein [K02037]
JCM14722_16430: phosphate transport system permease protein PstA [K02038]
pstB (JCM14722_20050): phosphate import ATP-binding protein PstB [K02036; EC 7.3.2.1]
JCM14722_03410: basic amino acid ABC transporter substrate-binding protein [K23059]
JCM14722_03400: glutamine ABC transporter permease [K17077]
JCM14722_23250: branched-chain amino acid ABC transporter substrate-binding protein [K01999]
JCM14722_25310: lipoprotein [K01999]
JCM14722_27450: branched chain amino acid ABC transporter substrate-binding protein [K01999]
JCM14722_13170: branched-chain amino acid ABC transporter substrate-binding protein [K01999]
braC (JCM14722_15630): leucine-, isoleucine-, valine-, threonine-, and alanine-binding protein [K01999]
JCM14722_13190: branched-chain amino acid ABC transporter permease [K01997]
JCM14722_15620: branched-chain amino acid ABC transporter permease [K01997]
livH (JCM14722_23240): branched-chain amino acid ABC transporter permease [K01997]
JCM14722_27460: branched-chain amino acid ABC transporter permease [K01997]
JCM14722_13180: branched-chain amino acid ABC transporter permease [K01998]
JCM14722_15610: branched-chain amino acid ABC transporter permease [K01998]
livM (JCM14722_23230): branched-chain amino acid ABC transporter permease [K01998]
JCM14722_27470: branched-chain amino acid ABC transporter permease [K01998]
JCM14722_13210: ABC transporter ATP-binding protein [K01995]
JCM14722_15640: ABC transporter ATP-binding protein [K01995]
livG (JCM14722_23220): ABC transporter ATP-binding protein [K01995]
JCM14722_27480: ABC transporter ATP-binding protein [K01995]
JCM14722_13160: ABC transporter ATP-binding protein [K01996]
JCM14722_15600: ABC transporter ATP-binding protein [K01996]
livF (JCM14722_23210): ABC transporter ATP-binding protein [K01996]
JCM14722_27490: ABC transporter ATP-binding protein [K01996]
JCM14722_18400: cation ABC transporter substrate-binding protein [K09815]
JCM14722_26970: membrane protein [K09816]
JCM14722_26960: zinc ABC transporter ATP-binding protein [K09817; EC 7.2.2.20]
cbiM (JCM14722_12210): cobalt transporter CbiM [K02007]
JCM14722_00850: cobalt ECF transporter T component CbiQ [K02008]
JCM14722_00840: putative ABC transporter ATP-binding protein [K02006]
JCM14722_06930: ATP-dependent DNA ligase [K10094]
JCM14722_13910: biotin biosynthesis protein BioY [K03523]
JCM14722_06900: ABC transporter [K16784; EC 7.6.2.-]
JCM14722_30570: hypothetical protein [K16787; EC 7.-.-.-]
JCM14722_18870: hypothetical protein [K09691; EC 7.5.2.14]
JCM14722_03810: ABC transporter permease [K09808]
lolD (JCM14722_03800): lipoprotein-releasing system ATP-binding protein LolD [K09810; EC 7.6.2.-]
ccmC (JCM14722_27420): cytochrome C biogenesis protein CcmC [K02195]
ccmB (JCM14722_27410): cytochrome C biogenesis protein CcmB [K02194]
JCM14722_27400: ABC transporter ATP-binding protein [K02193; EC 7.6.2.5]
JCM14722_01790: LPS export ABC transporter permease LptF [K07091]
JCM14722_01800: permease [K11720]
JCM14722_03000: ABC transporter ATP-binding protein [K06861; EC 7.5.2.5]
JCM14722_18330: cell division ATP-binding protein FtsE [K09812]
JCM14722_05080: ABC transporter ATP-binding protein [K11085; EC 7.5.2.6]
JCM14722_09690: ABC transporter [K12541]

The pathway described above: ABC transporters - Pseudodesulfovibrio portus
KEGG pathway ppor02010
Class: Environmental Information Processing > Membrane transport
